Lysine biosynthesis in Petrocella atlantisensis

Genome GCF_900538275.1 (Clostridia); 9 of 12 orthologous groups present.

- MetL1, Aspartate kinase (COG0527; EC 2.7.2.4): PATL70BA_RS02005 (WP_125135806.1, 403 aa), PATL70BA_RS04805 (WP_125136307.1, 402 aa)
  L-aspartate + ATP = 4-phospho-L-aspartate + ADP
- Asd, Aspartate-semialdehyde dehydrogenase (COG0136; EC 1.2.1.11): PATL70BA_RS14790 (WP_125138102.1, 360 aa)
  L-aspartate 4-semialdehyde + phosphate + NADP(+) = 4-phospho-L-aspartate + NADPH + H(+)
- DapA, 4-hydroxy-tetrahydrodipicolinate synthase (COG0329; EC 4.3.3.7): PATL70BA_RS06815 (WP_125136672.1, 295 aa), PATL70BA_RS10620 (WP_125137336.1, 302 aa)
  L-aspartate 4-semialdehyde + pyruvate = (2S,4S)-4-hydroxy-2,3,4,5-tetrahydrodipicolinate + H2O + H(+)
- DapB, 4-hydroxy-tetrahydrodipicolinate reductase (COG0289; EC 1.17.1.8): PATL70BA_RS06820 (WP_125136673.1, 252 aa)
  (1) (S)-2,3,4,5-tetrahydrodipicolinate + NAD(+) + H2O = (2S,4S)-4-hydroxy-2,3,4,5-tetrahydrodipicolinate + NADH + H(+). (2) (S)-2,3,4,5-tetrahydrodipicolinate + NADP(+) + H2O = (2S,4S)-4-hydroxy-2,3,4,5-tetrahydrodipicolinate + NADPH + H(+)
- DapF, Diaminopimelate epimerase (COG0253; EC 5.1.1.7): PATL70BA_RS03200 (WP_125136026.1, 275 aa)
  (2S,6S)-2,6-diaminopimelate = meso-2,6-diaminopimelate
- LysA, Diaminopimelate decarboxylase (COG0019; EC 4.1.1.20): PATL70BA_RS02935 (WP_125135978.1, 419 aa), PATL70BA_RS10535 (WP_125137320.1, 387 aa)
  meso-2,6-diaminopimelate + H(+) = L-lysine + CO2
- ARO8, 2-aminoadipate aminotransferase (COG1167; EC 2.6.1.39): PATL70BA_RS01950 (WP_125135796.1, 433 aa), PATL70BA_RS14330 (WP_243116022.1, 482 aa)
  L-2-aminoadipate + 2-oxoglutarate = 2-oxoadipate + L-glutamate
- LysX, LysW-2-aminoadipate ligase (COG0189; EC 6.3.2.43): PATL70BA_RS05140 (WP_197715789.1, 308 aa)
  [amino-group carrier protein]-C-terminal-L-glutamate + L-2-aminoadipate + ATP = [amino-group carrier protein]-C-terminal-N-(1,4-dicarboxybutan-1-yl)-L-glutamine + ADP + phosphate + H(+)
- Saccharopine reductase, EC 1.5.1.10 (COG1748): PATL70BA_RS10530 (WP_125137319.1, 399 aa)
Not found in this genome: DapD (COG2171), AbgB (COG1473), Lys2b (COG3320)
